Lipoprotein biosynthesis (signal peptide cleavage) in Achromobacter insuavis

Class: Protein modification. Proteins placed by automatic annotation (unreviewed entries).

Other members. Genes: lspA (LMG26845_01226, A0A6J4ZML8)
